A KEGG organism pathway
Organism: Desulfovibrio falkowii (Prokaryotes > Bacteria > Thermodesulfobacteriota > Desulfovibrio)
The steps and any description are KEGG's general ones. This genome's genes are matched to them by orthology.
Only part of this genome's gene assignments is listed here.

## Reactions
- L-Glutamate => L-Glutamyl 5-phosphate. ATP + L-Glutamate <=> ADP + L-Glutamyl 5-phosphate (R00239, EC 2.7.2.11). Catalysed by glutamate 5-kinase: proB (ACF3NB_11890).

The pathway described above: Carbapenem biosynthesis - Desulfovibrio falkowii
KEGG pathway dfk00332
Class: Metabolism > Biosynthesis of other secondary metabolites

Carbapenems are broad-spectrum beta-lactam antibiotics, which are often considered as the antibiotics of last resort. A naturally occurring carbapenem, thienamycin, was first discovered in Streptomyces cattleya. This diagram shows how a simple carbapenem, carbapenem-3-carboxylate, is synthesized from malonyl-CoA and pyrroline-5-carboxylate. For structurally complex carbapenems, such as thienamycin, olivanic acid, epi-thienamycin and carbapenems of the OA-6129 group, uncertainty remains about the mechanism and timing for the inversion of the C-5 carbapenam bridgehead, the desaturation of the C-2/C-3 bond and the attachment of the C-2 and C-6 side chains.
